A KEGG organism pathway
Organism: Borreliella californiensis (Prokaryotes > Bacteria > Spirochaetota > Borreliella)
Derived from the reference map by orthology, which does not show that the pathway is active here.
Only part of this genome's gene assignments is listed here.

Reactions:
* sn-Glycerol 3-phosphate => 1-Acyl-sn-glycerol 3-phosphate. sn-Glycerol 3-phosphate + Acyl-CoA <=> 1-Acyl-sn-glycerol 3-phosphate + CoA (R00851, EC 2.3.1.15). Catalysed by glycerol-3-phosphate O-acyltransferase: QIA17_02145.
* CDP-diacylglycerol => Phosphatidylglycerophosphate. CDP-diacylglycerol + sn-Glycerol 3-phosphate <=> CMP + Phosphatidylglycerophosphate (R01801, EC 2.7.8.5). Catalysed by CDP-diacylglycerol---glycerol-3-phosphate 3-phosphatidyltransferase: pgsA (QIA17_04165).
* CDP-diacylglycerol => Phosphatidylcholine. CDP-diacylglycerol + Choline <=> CMP + Phosphatidylcholine (R05794, EC 2.7.8.24). Catalysed by phosphatidylcholine synthase: pcsA (QIA17_01765).

The pathway described above: Glycerophospholipid metabolism - Borreliella californiensis
KEGG pathway bcaf00564
Class: Metabolism > Lipid metabolism
